One subsystem of EMBL GEMs Streptomyces albus subsp albus NRRL B 1811, a genome-scale metabolic model of Streptomyces albus subsp albus NRRL B 1811: 7 reactions and 12 genes.
The model file names no subsystems; reactions are grouped by the subsystem or pathway that their identifiers have in BiGG, VMH, KEGG or MetaCyc, so a group may be only a fragment of its pathway.

1. Alanine racemase, EC 5.1.1.1
   L-Alanine <-> D-Alanine  (cytosol)
   Genes: WP_016473386.1

2. D-Amino acid dehydrogenase, EC 1.4.99.1
   D-Alanine + FAD + H2O -> FADH2 + Ammonium + Pyruvate  (cytosol)
   Genes: NR995_RS06925

3. L-alanine transaminase, EC 2.6.1.2
   2-Oxoglutarate + L-Alanine <-> L-Glutamate + Pyruvate  (cytosol)
   Genes: WP_016467587.1 or NR995_RS11790 or WP_031176370.1

4. Aspartate transaminase, EC 2.6.1.1
   2-Oxoglutarate + L-Aspartate <-> L-Glutamate + Oxaloacetate  (cytosol)
   Genes: NR995_RS30425 or NR995_RS11790 or WP_016472685.1 or NR995_RS13030 or WP_031175920.1

5. E L-alanine-alpha-keto acid aminotransferase, EC 2.6.1.12
   L-Alanine + Oxaloacetate <-> L-Aspartate + Pyruvate  (cytosol)
   Genes: NR995_RS30425

6. Asparagine synthase (glutamine-hydrolysing), EC 6.3.5.4
   L-Aspartate + ATP + L-Glutamine + H2O -> AMP + L-Asparagine + L-Glutamate + H+ + Diphosphate  (cytosol)
   Genes: asnB or asnB or WP_031027548.1

7. L-aspartate oxidase, EC 1.4.3.2
   L-Aspartate + H2O + O2 -> Hydrogen peroxide + Ammonium + Oxaloacetate  (cytosol)
   Genes: WP_016472901.1

Subsystem: Alanine and Aspartate Metabolism